# LOC103861339 targets (part 6 of 6)

Organism: Brassica rapa
Source: PlantRegMap

Genes with the motif in their promoter, continued:
LOC103867961, LOC103867963, LOC103867970, LOC103867986, LOC103867987, LOC103867990, LOC103867991, LOC103867992, LOC103867993, LOC103867999, LOC103868004, LOC103868007, LOC103868025, LOC103868027, LOC103868030, LOC103868031, LOC103868034, LOC103868051, LOC103868056, LOC103868057, LOC103868058, LOC103868065, LOC103868066, LOC103868071, LOC103868072,
LOC103868074, LOC103868078, LOC103868080, LOC103868083, LOC103868087, LOC103868089, LOC103868098, LOC103868104, LOC103868107, LOC103868108, LOC103868114, LOC103868117, LOC103868118, LOC103868119, LOC103868120, LOC103868123, LOC103868140, LOC103868142, LOC103868148, LOC103868151, LOC103868158, LOC103868166, LOC103868169, LOC103868177, LOC103868183,
LOC103868185, LOC103868193, LOC103868195, LOC103868197, LOC103868202, LOC103868208, LOC103868209, LOC103868215, LOC103868219, LOC103868221, LOC103868226, LOC103868231, LOC103868237, LOC103868249, LOC103868250, LOC103868252, LOC103868273, LOC103868274, LOC103868277, LOC103868297, LOC103868300, LOC103868316, LOC103868321, LOC103868331, LOC103868335,
LOC103868336, LOC103868339, LOC103868340, LOC103868359, LOC103868361, LOC103868365, LOC103868367, LOC103868370, LOC103868386, LOC103868395, LOC103868408, LOC103868414, LOC103868415, LOC103868431, LOC103868432, LOC103868433, LOC103868440, LOC103868448, LOC103868449, LOC103868451, LOC103868454, LOC103868456, LOC103868457, LOC103868461, LOC103868481,
LOC103868482, LOC103868484, LOC103868497, LOC103868498, LOC103868501, LOC103868504, LOC103868522, LOC103868526, LOC103868527, LOC103868539, LOC103868544, LOC103868548, LOC103868555, LOC103868558, LOC103868560, LOC103868570, LOC103868571, LOC103868575, LOC103868578, LOC103868583, LOC103868584, LOC103868585, LOC103868591, LOC103868600, LOC103868607,
LOC103868608, LOC103868615, LOC103868617, LOC103868618, LOC103868621, LOC103868622, LOC103868633, LOC103868634, LOC103868649, LOC103868650, LOC103868653, LOC103868655, LOC103868659, LOC103868661, LOC103868666, LOC103868669, LOC103868672, LOC103868679, LOC103868694, LOC103868699, LOC103868712, LOC103868720, LOC103868724, LOC103868732, LOC103868733,
LOC103868735, LOC103868737, LOC103868738, LOC103868741, LOC103868744, LOC103868746, LOC103868758, LOC103868763, LOC103868769, LOC103868772, LOC103868779, LOC103868788, LOC103868789, LOC103868794, LOC103868796, LOC103868805, LOC103868807, LOC103868826, LOC103868830, LOC103868832, LOC103868834, LOC103868837, LOC103868843, LOC103868850, LOC103868853,
LOC103868856, LOC103868862, LOC103868867, LOC103868880, LOC103868884, LOC103868886, LOC103868888, LOC103868892, LOC103868894, LOC103868895, LOC103868897, LOC103868908, LOC103868913, LOC103868915, LOC103868918, LOC103868919, LOC103868929, LOC103868930, LOC103868933, LOC103868935, LOC103868944, LOC103868947, LOC103868948, LOC103868952, LOC103868954,
LOC103868961, LOC103868964, LOC103868968, LOC103868969, LOC103868973, LOC103868984, LOC103868993, LOC103869004, LOC103869011, LOC103869016, LOC103869018, LOC103869024, LOC103869025, LOC103869026, LOC103869036, LOC103869040, LOC103869041, LOC103869043, LOC103869045, LOC103869046, LOC103869049, LOC103869051, LOC103869055, LOC103869063, LOC103869065,
LOC103869067, LOC103869068, LOC103869073, LOC103869081, LOC103869083, LOC103869085, LOC103869087, LOC103869088, LOC103869090, LOC103869092, LOC103869094, LOC103869095, LOC103869100, LOC103869104, LOC103869106, LOC103869108, LOC103869115, LOC103869116, LOC103869121, LOC103869122, LOC103869123, LOC103869124, LOC103869126, LOC103869153, LOC103869156,
LOC103869158, LOC103869162, LOC103869165, LOC103869167, LOC103869170, LOC103869178, LOC103869186, LOC103869187, LOC103869190, LOC103869191, LOC103869201, LOC103869210, LOC103869211, LOC103869214, LOC103869219, LOC103869222, LOC103869225, LOC103869232, LOC103869234, LOC103869253, LOC103869263, LOC103869279, LOC103869280, LOC103869284, LOC103869290,
LOC103869308, LOC103869322, LOC103869324, LOC103869329, LOC103869336, LOC103869341, LOC103869344, LOC103869346, LOC103869354, LOC103869364, LOC103869366, LOC103869367, LOC103869368, LOC103869371, LOC103869376, LOC103869377, LOC103869378, LOC103869380, LOC103869399, LOC103869404, LOC103869413, LOC103869416, LOC103869417, LOC103869421, LOC103869422,
LOC103869432, LOC103869441, LOC103869445, LOC103869452, LOC103869453, LOC103869468, LOC103869480, LOC103869484, LOC103869485, LOC103869487, LOC103869491, LOC103869496, LOC103869503, LOC103869509, LOC103869514, LOC103869519, LOC103869520, LOC103869527, LOC103869529, LOC103869532, LOC103869537, LOC103869543, LOC103869544, LOC103869547, LOC103869548,
LOC103869553, LOC103869555, LOC103869560, LOC103869570, LOC103869573, LOC103869583, LOC103869588, LOC103869590, LOC103869591, LOC103869595, LOC103869598, LOC103869603, LOC103869608, LOC103869614, LOC103869618, LOC103869624, LOC103869629, LOC103869630, LOC103869631, LOC103869633, LOC103869652, LOC103869653, LOC103869657, LOC103869665, LOC103869668,
LOC103869669, LOC103869675, LOC103869676, LOC103869684, LOC103869694, LOC103869700, LOC103869712, LOC103869713, LOC103869720, LOC103869723, LOC103869724, LOC103869730, LOC103869732, LOC103869733, LOC103869737, LOC103869739, LOC103869740, LOC103869741, LOC103869743, LOC103869750, LOC103869751, LOC103869753, LOC103869755, LOC103869756, LOC103869760,
LOC103869762, LOC103869770, LOC103869771, LOC103869775, LOC103869777, LOC103869780, LOC103869784, LOC103869793, LOC103869811, LOC103869814, LOC103869815, LOC103869820, LOC103869821, LOC103869826, LOC103869827, LOC103869830, LOC103869834, LOC103869839, LOC103869842, LOC103869847, LOC103869850, LOC103869858, LOC103869863, LOC103869865, LOC103869885,
LOC103869888, LOC103869897, LOC103869899, LOC103869906, LOC103869911, LOC103869912, LOC103869918, LOC103869923, LOC103869925, LOC103869926, LOC103869931, LOC103869937, LOC103869938, LOC103869955, LOC103869959, LOC103869961, LOC103869964, LOC103869966, LOC103869970, LOC103869971, LOC103869974, LOC103869975, LOC103869976, LOC103869977, LOC103869978,
LOC103869980, LOC103869982, LOC103869985, LOC103869989, LOC103870002, LOC103870005, LOC103870008, LOC103870021, LOC103870026, LOC103870032, LOC103870035, LOC103870037, LOC103870045, LOC103870046, LOC103870053, LOC103870061, LOC103870065, LOC103870072, LOC103870074, LOC103870079, LOC103870081, LOC103870087, LOC103870089, LOC103870092, LOC103870094,
LOC103870096, LOC103870101, LOC103870105, LOC103870110, LOC103870111, LOC103870116, LOC103870121, LOC103870125, LOC103870126, LOC103870134, LOC103870137, LOC103870139, LOC103870141, LOC103870146, LOC103870153, LOC103870161, LOC103870164, LOC103870165, LOC103870182, LOC103870189, LOC103870191, LOC103870203, LOC103870209, LOC103870215, LOC103870218,
LOC103870220, LOC103870222, LOC103870225, LOC103870227, LOC103870232, LOC103870234, LOC103870236, LOC103870237, LOC103870242, LOC103870243, LOC103870245, LOC103870249, LOC103870251, LOC103870255, LOC103870256, LOC103870259, LOC103870260, LOC103870269, LOC103870271, LOC103870272, LOC103870273, LOC103870274, LOC103870276, LOC103870279, LOC103870281,
LOC103870285, LOC103870293, LOC103870296, LOC103870298, LOC103870303, LOC103870304, LOC103870306, LOC103870307, LOC103870309, LOC103870311, LOC103870313, LOC103870318, LOC103870321, LOC103870326, LOC103870327, LOC103870336, LOC103870348, LOC103870354, LOC103870360, LOC103870365, LOC103870371, LOC103870378, LOC103870380, LOC103870381, LOC103870384,
LOC103870400, LOC103870407, LOC103870419, LOC103870420, LOC103870421, LOC103870423, LOC103870427, LOC103870428, LOC103870433, LOC103870439, LOC103870451, LOC103870452, LOC103870460, LOC103870464, LOC103870476, LOC103870478, LOC103870480, LOC103870484, LOC103870490, LOC103870491, LOC103870493, LOC103870498, LOC103870502, LOC103870509, LOC103870512,
LOC103870513, LOC103870516, LOC103870522, LOC103870527, LOC103870529, LOC103870530, LOC103870531, LOC103870532, LOC103870537, LOC103870538, LOC103870540, LOC103870542, LOC103870543, LOC103870548, LOC103870549, LOC103870558, LOC103870561, LOC103870563, LOC103870564, LOC103870574, LOC103870577, LOC103870582, LOC103870583, LOC103870584, LOC103870596,
LOC103870598, LOC103870600, LOC103870602, LOC103870603, LOC103870604, LOC103870608, LOC103870614, LOC103870618, LOC103870620, LOC103870622, LOC103870624, LOC103870627, LOC103870628, LOC103870631, LOC103870633, LOC103870640, LOC103870656, LOC103870658, LOC103870659, LOC103870663, LOC103870670, LOC103870678, LOC103870680, LOC103870696, LOC103870697,
LOC103870702, LOC103870710, LOC103870714, LOC103870717, LOC103870722, LOC103870723, LOC103870724, LOC103870726, LOC103870728, LOC103870730, LOC103870736, LOC103870737, LOC103870740, LOC103870743, LOC103870746, LOC103870754, LOC103870755, LOC103870759, LOC103870762, LOC103870775, LOC103870777, LOC103870779, LOC103870784, LOC103870787, LOC103870788,
LOC103870789, LOC103870797, LOC103870803, LOC103870806, LOC103870814, LOC103870815, LOC103870818, LOC103870819, LOC103870824, LOC103870828, LOC103870835, LOC103870840, LOC103870842, LOC103870846, LOC103870849, LOC103870850, LOC103870855, LOC103870856, LOC103870857, LOC103870868, LOC103870870, LOC103870877, LOC103870887, LOC103870888, LOC103870893,
LOC103870895, LOC103870896, LOC103870897, LOC103870900, LOC103870905, LOC103870906, LOC103870919, LOC103870925, LOC103870927, LOC103870932, LOC103870933, LOC103870940, LOC103870941, LOC103870942, LOC103870946, LOC103870947, LOC103870948, LOC103870949, LOC103870950, LOC103870952, LOC103870955, LOC103870956, LOC103870958, LOC103870959, LOC103870964,
LOC103870967, LOC103870968, LOC103870972, LOC103870983, LOC103870985, LOC103870986, LOC103870987, LOC103870989, LOC103870990, LOC103870992, LOC103870993, LOC103870994, LOC103870995, LOC103871011, LOC103871017, LOC103871018, LOC103871025, LOC103871026, LOC103871033, LOC103871034, LOC103871038, LOC103871039, LOC103871049, LOC103871053, LOC103871054,
LOC103871058, LOC103871060, LOC103871061, LOC103871063, LOC103871071, LOC103871072, LOC103871079, LOC103871088, LOC103871092, LOC103871097, LOC103871113, LOC103871114, LOC103871115, LOC103871119, LOC103871123, LOC103871125, LOC103871133, LOC103871134, LOC103871137, LOC103871143, LOC103871146, LOC103871151, LOC103871152, LOC103871156, LOC103871158,
LOC103871163, LOC103871166, LOC103871171, LOC103871187, LOC103871189, LOC103871192, LOC103871193, LOC103871194, LOC103871200, LOC103871201, LOC103871207, LOC103871214, LOC103871217, LOC103871219, LOC103871234, LOC103871238, LOC103871239, LOC103871242, LOC103871243, LOC103871247, LOC103871251, LOC103871257, LOC103871258, LOC103871268, LOC103871269,
LOC103871273, LOC103871274, LOC103871275, LOC103871280, LOC103871284, LOC103871298, LOC103871318, LOC103871320, LOC103871324, LOC103871325, LOC103871326, LOC103871328, LOC103871341, LOC103871346, LOC103871347, LOC103871348, LOC103871349, LOC103871358, LOC103871359, LOC103871369, LOC103871371, LOC103871373, LOC103871374, LOC103871377, LOC103871384,
LOC103871385, LOC103871388, LOC103871392, LOC103871395, LOC103871397, LOC103871399, LOC103871404, LOC103871405, LOC103871427, LOC103871429, LOC103871432, LOC103871440, LOC103871448, LOC103871450, LOC103871451, LOC103871456, LOC103871460, LOC103871463, LOC103871469, LOC103871475, LOC103871483, LOC103871490, LOC103871496, LOC103871498, LOC103871499,
LOC103871502, LOC103871503, LOC103871507, LOC103871510, LOC103871515, LOC103871519, LOC103871530, LOC103871531, LOC103871545, LOC103871546, LOC103871554, LOC103871561, LOC103871566, LOC103871570, LOC103871573, LOC103871577, LOC103871579, LOC103871587, LOC103871588, LOC103871592, LOC103871593, LOC103871597, LOC103871599, LOC103871601, LOC103871602,
LOC103871614, LOC103871616, LOC103871617, LOC103871620, LOC103871622, LOC103871628, LOC103871635, LOC103871643, LOC103871644, LOC103871647, LOC103871673, LOC103871674, LOC103871675, LOC103871676, LOC103871689, LOC103871690, LOC103871701, LOC103871702, LOC103871709, LOC103871713, LOC103871725, LOC103871726, LOC103871727, LOC103871728, LOC103871729,
LOC103871730, LOC103871737, LOC103871738, LOC103871739, LOC103871742, LOC103871744, LOC103871745, LOC103871747, LOC103871748, LOC103871749, LOC103871750, LOC103871751, LOC103871752, LOC103871758, LOC103871759, LOC103871761, LOC103871767, LOC103871768, LOC103871770, LOC103871775, LOC103871779, LOC103871780, LOC103871782, LOC103871787, LOC103871791,
LOC103871792, LOC103871798, LOC103871799, LOC103871800, LOC103871801, LOC103871806, LOC103871813, LOC103871814, LOC103871815, LOC103871821, LOC103871824, LOC103871833, LOC103871834, LOC103871839, LOC103871840, LOC103871841, LOC103871842, LOC103871843, LOC103871846, LOC103871850, LOC103871853, LOC103871860, LOC103871867, LOC103871868, LOC103871869,
LOC103871870, LOC103871871, LOC103871873, LOC103871878, LOC103871881, LOC103871884, LOC103871888, LOC103871891, LOC103871895, LOC103871897, LOC103871898, LOC103871900, LOC103871901, LOC103871906, LOC103871911, LOC103871912, LOC103871915, LOC103871923, LOC103871928, LOC103871933, LOC103871934, LOC103871941, LOC103871944, LOC103871946, LOC103871951,
LOC103871954, LOC103871962, LOC103871965, LOC103871967, LOC103871969, LOC103871973, LOC103871975, LOC103871994, LOC103871995, LOC103871996, LOC103872003, LOC103872012, LOC103872020, LOC103872022, LOC103872024, LOC103872034, LOC103872036, LOC103872039, LOC103872040, LOC103872046, LOC103872048, LOC103872053, LOC103872054, LOC103872056, LOC103872061,
LOC103872064, LOC103872067, LOC103872070, LOC103872083, LOC103872084, LOC103872088, LOC103872090, LOC103872093, LOC103872117, LOC103872120, LOC103872123, LOC103872127, LOC103872128, LOC103872131, LOC103872142, LOC103872153, LOC103872157, LOC103872158, LOC103872160, LOC103872164, LOC103872173, LOC103872174, LOC103872176, LOC103872187, LOC103872190,
LOC103872194, LOC103872219, LOC103872242, LOC103872248, LOC103872249, LOC103872252, LOC103872255, LOC103872256, LOC103872259, LOC103872265, LOC103872266, LOC103872269, LOC103872275, LOC103872276, LOC103872279, LOC103872281, LOC103872285, LOC103872287, LOC103872295, LOC103872296, LOC103872302, LOC103872306, LOC103872310, LOC103872320, LOC103872322,
LOC103872324, LOC103872328, LOC103872331, LOC103872332, LOC103872336, LOC103872339, LOC103872340, LOC103872344, LOC103872350, LOC103872357, LOC103872358, LOC103872362, LOC103872367, LOC103872372, LOC103872377, LOC103872381, LOC103872386, LOC103872387, LOC103872388, LOC103872389, LOC103872392, LOC103872398, LOC103872402, LOC103872413, LOC103872415,
LOC103872417, LOC103872418, LOC103872422, LOC103872424, LOC103872425, LOC103872430, LOC103872441, LOC103872442, LOC103872445, LOC103872446, LOC103872453, LOC103872458, LOC103872461, LOC103872462, LOC103872463, LOC103872471, LOC103872472, LOC103872473, LOC103872476, LOC103872481, LOC103872494, LOC103872495, LOC103872500, LOC103872507, LOC103872508,
LOC103872509, LOC103872511, LOC103872515, LOC103872517, LOC103872518, LOC103872524, LOC103872527, LOC103872530, LOC103872533, LOC103872538, LOC103872539, LOC103872544, LOC103872547, LOC103872551, LOC103872554, LOC103872560, LOC103872562, LOC103872567, LOC103872570, LOC103872573, LOC103872579, LOC103872582, LOC103872584, LOC103872586, LOC103872588,
LOC103872593, LOC103872594, LOC103872596, LOC103872597, LOC103872599, LOC103872610, LOC103872611, LOC103872613, LOC103872630, LOC103872632, LOC103872655, LOC103872661, LOC103872677, LOC103872679, LOC103872701, LOC103872702, LOC103872718, LOC103872721, LOC103872723, LOC103872725, LOC103872729, LOC103872732, LOC103872734, LOC103872759, LOC103872760,
LOC103872763, LOC103872765, LOC103872776, LOC103872779, LOC103872782, LOC103872783, LOC103872792, LOC103872797, LOC103872798, LOC103872811, LOC103872814, LOC103872815, LOC103872819, LOC103872820, LOC103872821, LOC103872827, LOC103872829, LOC103872838, LOC103872840, LOC103872846, LOC103872855, LOC103872856, LOC103872865, LOC103872866, LOC103872867,
LOC103872872, LOC103872876, LOC103872878, LOC103872886, LOC103872887, LOC103872888, LOC103872891, LOC103872902, LOC103872913, LOC103872914, LOC103872917, LOC103872918, LOC103872919, LOC103872921, LOC103872938, LOC103872950, LOC103872951, LOC103872953, LOC103872956, LOC103872971, LOC103872974, LOC103872981, LOC103872982, LOC103872986, LOC103872988,
LOC103872990, LOC103872991, LOC103872992, LOC103872993, LOC103873000, LOC103873001, LOC103873002, LOC103873006, LOC103873015, LOC103873017, LOC103873018, LOC103873019, LOC103873025, LOC103873026, LOC103873028, LOC103873031, LOC103873034, LOC103873046, LOC103873047, LOC103873049, LOC103873067, LOC103873076, LOC103873085, LOC103873090, LOC103873093,
LOC103873098, LOC103873100, LOC103873109, LOC103873110, LOC103873111, LOC103873112, LOC103873116, LOC103873117, LOC103873119, LOC103873123, LOC103873125, LOC103873130, LOC103873135, LOC103873141, LOC103873148, LOC103873149, LOC103873155, LOC103873162, LOC103873164, LOC103873166, LOC103873174, LOC103873176, LOC103873187, LOC103873190, LOC103873204,
LOC103873209, LOC103873215, LOC103873217, LOC103873218, LOC103873222, LOC103873235, LOC103873243, LOC103873244, LOC103873247, LOC103873250, LOC103873253, LOC103873279, LOC103873285, LOC103873297, LOC103873313, LOC103873314, LOC103873318, LOC103873320, LOC103873328, LOC103873329, LOC103873331, LOC103873341, LOC103873351, LOC103873368, LOC103873379,
LOC103873380, LOC103873384, LOC103873389, LOC103873393, LOC103873401, LOC103873402, LOC103873403, LOC103873410, LOC103873423, LOC103873430, LOC103873435, LOC103873437, LOC103873443, LOC103873454, LOC103873477, LOC103873479, LOC103873483, LOC103873489, LOC103873493, LOC103873494, LOC103873501, LOC103873512, LOC103873514, LOC103873515, LOC103873521,
LOC103873522, LOC103873523, LOC103873524, LOC103873525, LOC103873526, LOC103873532, LOC103873533, LOC103873536, LOC103873540, LOC103873565, LOC103873568, LOC103873572, LOC103873575, LOC103873585, LOC103873589, LOC103873591, LOC103873594, LOC103873595, LOC103873606, LOC103873610, LOC103873620, LOC103873625, LOC103873632, LOC103873635, LOC103873637,
LOC103873653, LOC103873654, LOC103873658, LOC103873670, LOC103873676, LOC103873684, LOC103873690, LOC103873692, LOC103873693, LOC103873712, LOC103873714, LOC103873720, LOC103873722, LOC103873725, LOC103873726, LOC103873727, LOC103873729, LOC103873731, LOC103873732, LOC103873738, LOC103873745, LOC103873747, LOC103873751, LOC103873752, LOC103873754,
LOC103873762, LOC103873776, LOC103873784, LOC103873799, LOC103873801, LOC103873803, LOC103873806, LOC103873807, LOC103873808, LOC103873811, LOC103873814, LOC103873819, LOC103873826, LOC103873827, LOC103873832, LOC103873854, LOC103873857, LOC103873868, LOC103873872, LOC103873876, LOC103873879, LOC103873889, LOC103873891, LOC103873901, LOC103873902,
LOC103873906, LOC103873910, LOC103873913, LOC103873916, LOC103873932, LOC103873941, LOC103873944, LOC103873953, LOC103873956, LOC103873958, LOC103873959, LOC103873962, LOC103873972, LOC103873976, LOC103873979, LOC103873983, LOC103873992, LOC103873995, LOC103873999, LOC103874001, LOC103874002, LOC103874007, LOC103874013, LOC103874014, LOC103874016,
LOC103874017, LOC103874018, LOC103874029, LOC103874033, LOC103874055, LOC103874057, LOC103874061, LOC103874071, LOC103874085, LOC103874086, LOC103874089, LOC103874090, LOC103874095, LOC103874096, LOC103874106, LOC103874113, LOC103874118, LOC103874119, LOC103874125, LOC103874126, LOC103874142, LOC103874143, LOC103874149, LOC103874158, LOC103874166,
LOC103874180, LOC103874187, LOC103874190, LOC103874196, LOC103874198, LOC103874203, LOC103874205, LOC103874206, LOC103874207, LOC103874208, LOC103874212, LOC103874215, LOC103874216, LOC103874218, LOC103874220, LOC103874223, LOC103874231, LOC103874233, LOC103874242, LOC103874245, LOC103874250, LOC103874264, LOC103874274, LOC103874276, LOC103874280,
LOC103874281, LOC103874282, LOC103874284, LOC103874286, LOC103874287, LOC103874292, LOC103874295, LOC103874302, LOC103874303, LOC103874305, LOC103874324, LOC103874329, LOC103874331, LOC103874336, LOC103874337, LOC103874338, LOC103874341, LOC103874343, LOC103874344, LOC103874350, LOC103874351, LOC103874352, LOC103874357, LOC103874358, LOC103874359,
LOC103874360, LOC103874362, LOC103874363, LOC103874364, LOC103874374, LOC103874381, LOC103874385, LOC103874386, LOC103874391, LOC103874393, LOC103874408, LOC103874410, LOC103874411, LOC103874415, LOC103874418, LOC103874421, LOC103874425, LOC103874428, LOC103874433, LOC103874437, LOC103874438, LOC103874454, LOC103874455, LOC103874463, LOC103874464,
LOC103874470, LOC103874482, LOC103874485, LOC103874489, LOC103874491, LOC103874492, LOC103874494, LOC103874495, LOC103874496, LOC103874497, LOC103874498, LOC103874508, LOC103874509, LOC103874513, LOC103874522, LOC103874538, LOC103874545, LOC103874546, LOC103874550, LOC103874556, LOC103874559, LOC103874566, LOC103874570, LOC103874573, LOC103874574,
LOC103874577, LOC103874580, LOC103874581, LOC103874582, LOC103874584, LOC103874585, LOC103874588, LOC103874594, LOC103874597, LOC103874601, LOC103874609, LOC103874612, LOC103874619, LOC103874624, LOC103874631, LOC103874632, LOC103874633, LOC103874641, LOC103874644, LOC103874648, LOC103874651, LOC103874655, LOC103874659, LOC103874660, LOC103874661,
LOC103874668, LOC103874671, LOC103874676, LOC103874683, LOC103874687, LOC103874689, LOC103874691, LOC103874692, LOC103874694, LOC103874695, LOC103874697, LOC103874700, LOC103874707, LOC103874709, LOC103874719, LOC103874725, LOC103874726, LOC103874735, LOC103874743, LOC103874744, LOC103874746, LOC103874749, LOC103874752, LOC103874760, LOC103874767,
LOC103874768, LOC103874771, LOC103874776, LOC103874782, LOC103874783, LOC103874784, LOC103874796, LOC103874803, LOC103874808, LOC103874816, LOC103874823, LOC103874836, LOC103874839, LOC103874842, LOC103874851, LOC103874852, LOC103874855, LOC103874869, LOC103874873, LOC103874882, LOC103874888, LOC103874893, LOC103874907, LOC103874908, LOC103874909,
LOC103874914, LOC103874915, LOC103874916, LOC103874917, LOC103874925, LOC103874927, LOC103874928, LOC103874932, LOC103874938, LOC103874946, LOC103874952, LOC103874955, LOC103874962, LOC103874966, LOC103874974, LOC103874978, LOC103874983, LOC103874985, LOC103874988, LOC103874991, LOC103874992, LOC103874994, LOC103874995, LOC103875000, LOC103875001,
LOC103875009, LOC103875010, LOC103875016, LOC103875025, LOC103875031, LOC103875035, LOC103875041, LOC103875045, LOC103875055, LOC103875060, LOC103875063, LOC103875068, LOC103875070, LOC103875074, LOC103875079, LOC103875080, LOC103875084, LOC103875086, LOC103875091, LOC103875097, LOC103875098, LOC103875101, LOC103875103, LOC103875104, LOC103875105,
LOC103875112, LOC103875119, LOC103875120, LOC103875124, LOC103875128, LOC103875131, LOC103875134, LOC103875135, LOC103875137, LOC103875143, LOC103875151, LOC103875161, LOC103875162, LOC103875164, LOC103875165, LOC103875171, LOC103875175, LOC103875178, LOC103875180, LOC103875186, LOC103875190, LOC103875195, LOC103875198, LOC103875209, LOC103875216,
LOC103875217, LOC103875220, LOC103875226, LOC103875232, LOC103875237, LOC103875238, LOC103875241, LOC103875242, LOC103875244, LOC103875246, LOC103875247, LOC103875250, LOC103875251, LOC103875252, LOC103875264, LOC103875265, LOC103875267, LOC103875273, LOC103875274, LOC103875276, LOC103875279, LOC103875280, LOC103875285, LOC103875288, LOC103875290,
LOC103875293, LOC103875294, LOC103875305, LOC103875313, LOC103875318, LOC103875322, LOC103875325, LOC103875326, LOC103875327, LOC103875328, LOC103875334, LOC103875341, LOC103875343, LOC103875345, LOC103875349, LOC103875357, LOC103875364, LOC103875368, LOC103875369, LOC103875375, LOC103875381, LOC103875401, LOC103875404, LOC103875406, LOC103875414,
LOC103875415, LOC103875416, LOC103875434, LOC103875435, LOC103875436, LOC103875440, LOC103875444, LOC103875446, LOC103875447, LOC103875449, LOC103875453, LOC103875459, LOC103875460, MIR1140, MIR160A, MIR171E, MIR172A, MIR1885A, MIR5654A, MIR5714, MIR5717, TRNAA-AGC, TRNAA-UGC, TRNAC-GCA, TRNAD-GUC,
TRNAE-CUC, TRNAE-UUC, TRNAF-GAA, TRNAG-CCC, TRNAG-GCC, TRNAG-UCC, TRNAH-GUG, TRNAI-AAU, TRNAK-CUU, TRNAK-UUU, TRNAL-AAG, TRNAL-CAA, TRNAL-CAG, TRNAL-UAA, TRNAM-CAU, TRNAN-GUU, TRNAP-AGG, TRNAP-CGG, TRNAP-UGG, TRNAQ-CUG, TRNAR-ACG, TRNAR-UCG, TRNAR-UCU, TRNAS-AGA, TRNAS-CGA,
TRNAS-GCU, TRNAS-UGA, TRNAT-CGU, TRNAT-GGU, TRNAT-UGU, TRNAV-AAC, TRNAV-CAC, TRNAV-UAC, TRNAW-CCA, TRNAY-GUA
